Organism: Rickettsia massiliae MTU5. Proteins placed by automatic annotation (unreviewed entries).

Member: 6-carboxytetrahydropterin synthase (EC 4.1.2.50). Genes: RMA_0237 (A8F0T5)
  7,8-dihydroneopterin 3'-triphosphate + H2O = 6-carboxy-5,6,7,8-tetrahydropterin + triphosphate + acetaldehyde + 2 H(+) [RHEA:27966]
Member: 7-carboxy-7-deazaguanine synthase (EC 4.3.99.3). Genes: nrdG (RMA_0962, A8F289)
  6-carboxy-5,6,7,8-tetrahydropterin + H(+) = 7-carboxy-7-carbaguanine + NH4(+) [RHEA:27974]

Pathway: 7-cyano-7-deazaguanine biosynthesis (purine metabolism) in Rickettsia massiliae MTU5.
